MapMan bin: Cell wall organisation > cutin and suberin > cutin polyester biosynthesis > lysophospholipase (BDG)
Species: Oryza sativa ssp. indica
Database: MapMan bin assignment (PLAZA 5.0)
Identifier: 21.9.5.1
Parent bin: Cell wall organisation > cutin and suberin > cutin polyester biosynthesis

Genes assigned to this bin (3):
- OsR498G0611575600.01
- OsR498G0714983100.01
- OsR498G1019087800.01
